# Glycolysis / Gluconeogenesis - Sulfurihydrogenibium sp. YO3AOP1
KEGG pathway sul00010
Organism: Sulfurihydrogenibium sp. YO3AOP1 (Prokaryotes > Bacteria > Aquificota > Sulfurihydrogenibium)
Genes are placed on KEGG's reference pathway by orthology. The organism may not use every step.
Class: Metabolism > Carbohydrate metabolism

Glycolysis is the process of converting glucose into pyruvate and generating small amounts of ATP (energy) and NADH (reducing power). It is a central pathway that produces important precursor metabolites: six-carbon compounds of glucose-6P and fructose-6P and three-carbon compounds of glycerone-P, glyceraldehyde-3P, glycerate-3P, phosphoenolpyruvate, and pyruvate. Acetyl-CoA, another important precursor metabolite, is produced by oxidative decarboxylation of pyruvate. When the enzyme genes of this pathway are examined in completely sequenced genomes, the reaction steps of three-carbon compounds from glycerone-P to pyruvate form a conserved core module, which is found in almost all organisms and which sometimes contains operon structures in bacterial genomes. Gluconeogenesis is a synthesis pathway of glucose from noncarbohydrate precursors. It is essentially a reversal of glycolysis with minor variations of alternative paths.

Glycolysis, core module involving three-carbon compounds (module M00002, complete in this genome):
1) Glycerone phosphate <=> D-Glyceraldehyde 3-phosphate. D-Glyceraldehyde 3-phosphate <=> Glycerone phosphate (R01015, EC 5.3.1.1). Catalysed by triosephosphate isomerase (TIM): SYO3AOP1_1153.
2) D-Glyceraldehyde 3-phosphate <=> 3-Phospho-D-glyceroyl phosphate. D-Glyceraldehyde 3-phosphate + Orthophosphate + NAD+ <=> 3-Phospho-D-glyceroyl phosphate + NADH + H+ (R01061, EC 1.2.1.12). Catalysed by glyceraldehyde 3-phosphate dehydrogenase (phosphorylating): SYO3AOP1_0202.
3) 3-Phospho-D-glyceroyl phosphate <=> 3-Phospho-D-glycerate. ATP + 3-Phospho-D-glycerate <=> ADP + 3-Phospho-D-glyceroyl phosphate (R01512, EC 2.7.2.3). Catalysed by phosphoglycerate kinase: SYO3AOP1_0803.
4) 3-Phospho-D-glycerate <=> 2-Phospho-D-glycerate. 2-Phospho-D-glycerate <=> 3-Phospho-D-glycerate (R01518, EC 5.4.2.11). Catalysed by 2,3-bisphosphoglycerate-dependent phosphoglycerate mutase: SYO3AOP1_1152.
5) 2-Phospho-D-glycerate <=> Phosphoenolpyruvate. 2-Phospho-D-glycerate <=> Phosphoenolpyruvate + H2O (R00658, EC 4.2.1.11). Catalysed by enolase 1/2/3: SYO3AOP1_1042.
6) Phosphoenolpyruvate => Pyruvate. ATP + Pyruvate <=> ADP + Phosphoenolpyruvate (R00200, EC 2.7.1.40). Catalysed by pyruvate kinase: SYO3AOP1_0383.

Glycolysis (Embden-Meyerhof pathway), glucose => pyruvate (module M00001, partly present):
1) alpha-D-Glucose => alpha-D-Glucose 6-phosphate. Reaction R01786 or R02189 or R09085. No gene is listed for this step.
2) alpha-D-Glucose 6-phosphate <=> D-Fructose 6-phosphate (R13199, EC 5.3.1.9). Catalysed by glucose-6-phosphate isomerase: SYO3AOP1_1561.
3) D-Fructose 6-phosphate => D-Fructose 1,6-bisphosphate. ATP + D-Fructose 6-phosphate <=> ADP + D-Fructose 1,6-bisphosphate (R00756, EC 2.7.1.11). Catalysed by 6-phosphofructokinase 1: SYO3AOP1_0397.
4) D-Fructose 1,6-bisphosphate <=> Glycerone phosphate + D-Glyceraldehyde 3-phosphate (R01068, EC 4.1.2.13). Catalysed by fructose-bisphosphate aldolase, class II: SYO3AOP1_0025; fructose-bisphosphate aldolase / 2-amino-3,7-dideoxy-D-threo-hept-6-ulosonate synthase: SYO3AOP1_0914.
5) Glycerone phosphate <=> D-Glyceraldehyde 3-phosphate. Reaction R01015 (SYO3AOP1_1153), as in step 1 of module M00002.
6) D-Glyceraldehyde 3-phosphate <=> 3-Phospho-D-glyceroyl phosphate. Reaction R01061 (SYO3AOP1_0202), as in step 2 of module M00002.
7) 3-Phospho-D-glyceroyl phosphate <=> 3-Phospho-D-glycerate. Reaction R01512 (SYO3AOP1_0803), as in step 3 of module M00002.
8) 3-Phospho-D-glycerate <=> 2-Phospho-D-glycerate. Reaction R01518 (SYO3AOP1_1152), as in step 4 of module M00002.
9) 2-Phospho-D-glycerate <=> Phosphoenolpyruvate. Reaction R00658 (SYO3AOP1_1042), as in step 5 of module M00002.
10) Phosphoenolpyruvate => Pyruvate. Reaction R00200 (SYO3AOP1_0383), as in step 6 of module M00002.

Further reactions:
* D-Fructose 1,6-bisphosphate => D-Fructose 6-phosphate. D-Fructose 1,6-bisphosphate + H2O <=> D-Fructose 6-phosphate + Orthophosphate (R00762, EC 3.1.3.11). Catalysed by fructose-1,6-bisphosphatase I: SYO3AOP1_0023.
* Pyruvate <=> Acetyl-CoA. 2 Reduced ferredoxin + Acetyl-CoA + CO2 + 2 H+ <=> 2 Oxidized ferredoxin + Pyruvate + CoA (R01196, EC 1.2.7.1, 1.2.7.11). Catalysed by pyruvate ferredoxin oxidoreductase alpha subunit: SYO3AOP1_0613; pyruvate ferredoxin oxidoreductase beta subunit: SYO3AOP1_0612; pyruvate ferredoxin oxidoreductase delta subunit: SYO3AOP1_0614; pyruvate ferredoxin oxidoreductase gamma subunit: SYO3AOP1_0615; 2-oxoglutarate/2-oxoacid ferredoxin oxidoreductase subunit alpha: SYO3AOP1_0618; 2-oxoglutarate/2-oxoacid ferredoxin oxidoreductase subunit beta: SYO3AOP1_0617.
* Enzyme N6-(dihydrolipoyl)lysine <=> Enzyme N6-(lipoyl)lysine. Enzyme N6-(dihydrolipoyl)lysine + NAD+ <=> Enzyme N6-(lipoyl)lysine + NADH + H+ (R07618, EC 1.8.1.4). Catalysed by dihydrolipoyl dehydrogenase: SYO3AOP1_0898.
* alpha-D-Glucose 6-phosphate <=> beta-D-Glucose 6-phosphate (R02739, EC 5.3.1.9). Catalysed by glucose-6-phosphate isomerase: SYO3AOP1_1561.
* alpha-D-Glucose 6-phosphate <=> beta-D-Fructose 6-phosphate (R02740, EC 5.3.1.9). Catalysed by glucose-6-phosphate isomerase: SYO3AOP1_1561.
* Pyruvate <=> Phosphoenolpyruvate. ATP + Pyruvate + H2O <=> AMP + Phosphoenolpyruvate + Orthophosphate (R00199, EC 2.7.9.2). Catalysed by pyruvate, water dikinase: SYO3AOP1_1054.
* Acetate => Acetyl-CoA. ATP + Acetate + CoA <=> AMP + Diphosphate + Acetyl-CoA (R00235, EC 6.2.1.1). Catalysed by acetyl-CoA synthetase: SYO3AOP1_1587.

Modules complete in this genome:
* Glycolysis, core module involving three-carbon compounds (M00002)
* Pyruvate oxidation, pyruvate => acetyl-CoA (M00307)
